# Protein modification > methylation > glutamate O-carboxy-methyltransferase

Organism: Asparagus officinalis
Source: MapMan bin assignment (PLAZA 5.0)

Genes assigned to this bin (1):
- evm.TU.AsparagusV1_01.1900.V1.1

Identifier: 18.10.1
Parent bin: Protein modification > methylation
